Organism: Vigna radiata

Inferred computationally, by protein orthology, from the curated rice pathway; names of forms and residue numbers follow that pathway's proteins.

Steps (the source gives no order):

Step 1. Translocation of FDML1:FDML2 heterodimer
Equation: FDML1:FDML2 heterodimer -> FDML1:FDML2 heterodimer
Takes place in: cytosol
Where:
  FDML1:FDML2 heterodimer = complex of Homologues of FDML1, Ghost homologue of FDML2
  Homologues of FDML1 = any of LOC106763612, LOC106758688, LOC106757150

Step 2. Translocation of Hd3a:14-3-3 protein heterotetramer
Equation: Hd3a:GF14C heterotetramer -> Hd3a:GF14C heterotetramer
Takes place in: cytosol
Where:
  Hd3a:GF14C heterotetramer = complex of 2 LOC106759296, 2 Ghost homologue of Hd3a

Step 3. Formation of MADS1:MADS58 heterodimer
Equation: Homologues of MADS3 + LOC106779373 -> MADS1:MADS3 heterodimer
Takes place in: nucleoplasm
Where:
  Homologues of MADS3 = any of LOC106775320, LOC106763874, LOC106767426, LOC106775325
  MADS1:MADS3 heterodimer = complex of LOC106779373, Homologues of MADS3

Step 4. Formation of MADS1:MADS13 heterodimer
Equation: Homologues of MADS3 + LOC106779373 -> MADS1:MADS3 heterodimer
Takes place in: nucleoplasm

Step 5. Formation of MADS1:MADS3 heterodimer
Equation: Homologues of MADS3 + LOC106779373 -> MADS1:MADS3 heterodimer
Takes place in: nucleoplasm

Participating genes (9): LOC106757150, LOC106758688, LOC106759296, LOC106763612, LOC106763874, LOC106767426, LOC106775320, LOC106775325, LOC106779373

Name of the pathway: Flower development
Plant Reactome R-VRA-9609102; GO: flower development (GO:0009908)

Parent pathway: Reproductive structure development